AGORA2 Paeniclostridium sordellii SSCC26591: NAD metabolism
Organism: Paeniclostridium sordellii SSCC26591
9 reactions and 10 genes.
Reactions are grouped by the subsystem they have in other AGORA2 strains.

- ATP + Nicotinamide adenine dinucleotide => ADP + proton + Nicotinamide adenine dinucleotide phosphate in the cytoplasm. NAD Kinase (EC 2.7.1.23), encoded by Paeniclostridium_sordellii_SSCC26591__.RAST.CDS.168.
- dTTP + Nicotinamide adenine dinucleotide => dTDP + proton + Nicotinamide adenine dinucleotide phosphate in the cytoplasm. NAD kinase (dTTP) (EC 2.7.1.23), encoded by Paeniclostridium_sordellii_SSCC26591__.RAST.CDS.168.
- hydrogenphosphate + N-Ribosylnicotinamide <=> proton + Nicotinamide + alpha-D-Ribose 1-phosphate in the cytoplasm. Purine-Nucleoside Phosphorylase (EC 2.4.2.-, 2.4.2.1), encoded by Paeniclostridium_sordellii_SSCC26591__.RAST.CDS.505 or Paeniclostridium_sordellii_SSCC26591__.RAST.CDS.1668 or Paeniclostridium_sordellii_SSCC26591__.RAST.CDS.2365 or Paeniclostridium_sordellii_SSCC26591__.RAST.CDS.1460.
- Water + Nicotinamide => Nicotinate + Ammonium in the cytoplasm. nicotinamidase (EC 3.5.1.19), encoded by Paeniclostridium_sordellii_SSCC26591__.RAST.CDS.2008.
- proton + Nicotinate + 5-Phospho-alpha-D-ribose 1-diphosphate => Nicotinate D-ribonucleotide + Diphosphate in the cytoplasm. NAPRTase (EC 2.4.2.11), encoded by Paeniclostridium_sordellii_SSCC26591__.RAST.CDS.81.
- ATP + proton + Nicotinate D-ribonucleotide => Deamino-NAD+ + Diphosphate in the cytoplasm. Nicotinate-Nucleotide Adenylyltransferase (EC 2.7.7.1, 2.7.7.18), encoded by Paeniclostridium_sordellii_SSCC26591__.RAST.CDS.237.
- ATP + Deamino-NAD+ + Ammonium => AMP + proton + Nicotinamide adenine dinucleotide + Diphosphate in the cytoplasm. NAD synthase (nh3) (EC 6.3.1.5, 6.3.5.1), encoded by Paeniclostridium_sordellii_SSCC26591__.RAST.CDS.3089.
- 5,6-Dimethylbenzimidazole + Nicotinate D-ribonucleotide => N1-(5-Phospho-alpha-D-ribosyl)-5,6-dimethylbenzimidazole + proton + Nicotinate in the cytoplasm. Nicotinate-nucleotide dimethylbenzimidazole phosphoribosyltransferase (EC 2.4.2.21), encoded by Paeniclostridium_sordellii_SSCC26591__.RAST.CDS.1150.
- proton + Nicotinate + alpha-D-Ribose 1-phosphate <=> Nicotinate D-ribonucleoside + hydrogenphosphate in the cytoplasm. nucleotide phosphatase (EC 2.4.2.1), encoded by Paeniclostridium_sordellii_SSCC26591__.RAST.CDS.2365 or Paeniclostridium_sordellii_SSCC26591__.RAST.CDS.1460 or Paeniclostridium_sordellii_SSCC26591__.RAST.CDS.505 or Paeniclostridium_sordellii_SSCC26591__.RAST.CDS.1668.